Organism: Zunongwangia profunda SM-A87. Proteins placed by automatic annotation (unreviewed entries).

Sub-pathway: CTP from cytidine
Step 1 of 3: uridine/cytidine kinase (EC 2.7.1.48). Genes: ZPR_1472 (D5BKC8)
  cytidine + ATP = CMP + ADP + H(+) [RHEA:24674]
  uridine + ATP = UMP + ADP + H(+) [RHEA:16825]

Pathway: CTP biosynthesis via salvage pathway (pyrimidine metabolism) in Zunongwangia profunda SM-A87.
